Organism: Thermostichus lividus PCC 6715, genome GCF_002754935.1 (Cyanobacteriota); 11 of 21 orthologous groups of one pathway present.

- TufA, Translation elongation factor EF-Tu, a GTPase (COG0050): BRW62_RS04045 (WP_099798387.1, 409 aa)
- Pth, Peptidyl-tRNA hydrolase (COG0193; EC 3.1.1.29): BRW62_RS05040 (WP_099798549.1, 206 aa)
  an N-acyl-L-alpha-aminoacyl-tRNA + H2O = an N-acyl-L-amino acid + a tRNA + H(+)
- PrfA, Protein chain release factor RF1 (COG0216): BRW62_RS06530 (WP_099798773.1, 364 aa)
- Efp, Translation elongation factor P (EF-P)/translation initiation factor 5A (eIF-5A) (COG0231): BRW62_RS07055 (WP_099798861.1, 185 aa)
- Tsf, Translation elongation factor EF-Ts (COG0264): BRW62_RS04625 (WP_099798476.1, 264 aa)
- InfC, Translation initiation factor IF-3 (COG0290): BRW62_RS04610 (WP_198406161.1, 176 aa)
- InfA, Translation initiation factor IF-1 (COG0361): BRW62_RS00305 (WP_011055956.1, 74 aa)
- FusA, Translation elongation factor EF-G, a GTPase (COG0480): BRW62_RS04050 (WP_099798388.1, 691 aa), BRW62_RS07090 (WP_099798868.1, 663 aa)
- InfB, Translation initiation factor IF-2, a GTPase (COG0532): BRW62_RS12515 (WP_099799686.1, 941 aa)
- PrfB, Protein chain release factor PrfB (COG1186): BRW62_RS10355 (WP_099799357.1, 345 aa)
- PrfC, Peptide chain release factor RF-3 (COG4108): BRW62_RS13935 (WP_227517302.1, 333 aa), BRW62_RS13940 (WP_227517303.1, 230 aa)
Not found in this genome: SUI1 (COG0023), SUI2 (COG1093), GCD2 (COG1184), eRF1 (COG1503), GCD7 (COG1601), TIF6 (COG1976), EFB1 (COG2092), SelB (COG3276), TEF1 (COG5256), GCD11 (COG5257)

Pathway or system: Translation factors.
